AMP biosynthesis via salvage pathway in Hyphomonas oceanitis SCH89

Class: Purine metabolism. Proteins placed by automatic annotation (unreviewed entries).

Sub-pathway: AMP from ADP
Step 1 of 1: adenylate kinase (EC 2.7.4.3). Genes: adk (HOC_09239, A0A059G7B3)
  AMP + ATP = 2 ADP [RHEA:12973]
